Folate biosynthesis - Lupinus angustifolius (narrow-leaved blue lupine)
KEGG pathway lang00790
Organism: Lupinus angustifolius (narrow-leaved blue lupine) (Eukaryotes > Plants > Eudicots > Pea family)
Genes are placed on KEGG's reference pathway by orthology. The organism may not use every step.
Class: Metabolism > Metabolism of cofactors and vitamins

Tetrahydrofolate biosynthesis, GTP => THF (module M00126, complete in this genome)
Step 1: GTP => Formamidopyrimidine nucleoside triphosphate. GTP + H2O <=> Formamidopyrimidine nucleoside triphosphate (R00428, EC 3.5.4.16). Catalysed by GTP cyclohydrolase IA: 109339272, 109360658.
Step 2: Formamidopyrimidine nucleoside triphosphate => 2,5-Diaminopyrimidine nucleoside triphosphate. Formamidopyrimidine nucleoside triphosphate + H2O <=> 2,5-Diaminopyrimidine nucleoside triphosphate + Formate (R05046, EC 3.5.4.16). Catalysed by GTP cyclohydrolase IA: 109339272, 109360658.
Step 3: 2,5-Diaminopyrimidine nucleoside triphosphate <=> 2,5-Diamino-6-(5'-triphosphoryl-3',4'-trihydroxy-2'-oxopentyl)-amino-4-oxopyrimidine (R05048, EC 3.5.4.16). Catalysed by GTP cyclohydrolase IA: 109339272, 109360658.
Step 4: 2,5-Diamino-6-(5'-triphosphoryl-3',4'-trihydroxy-2'-oxopentyl)-amino-4-oxopyrimidine => 7,8-Dihydroneopterin 3'-triphosphate. 7,8-Dihydroneopterin 3'-triphosphate + H2O <=> 2,5-Diamino-6-(5'-triphosphoryl-3',4'-trihydroxy-2'-oxopentyl)-amino-4-oxopyrimidine (R04639, EC 3.5.4.16). Catalysed by GTP cyclohydrolase IA: 109339272, 109360658.
Step 5: 7,8-Dihydroneopterin 3'-triphosphate => Dihydroneopterin phosphate. Reaction R04638. No gene is listed for this step.
Step 6: Dihydroneopterin phosphate => 7,8-Dihydroneopterin. Reaction R04621. No gene is listed for this step.
  Alternative to steps 5-6: 7,8-Dihydroneopterin 3'-triphosphate => 7,8-Dihydroneopterin. 7,8-Dihydroneopterin 3'-triphosphate + 3 H2O <=> 7,8-Dihydroneopterin + 3 Orthophosphate (R04620, EC 3.1.3.1). Catalysed by alkaline phosphatase D: 109360498, 109355749.
Step 7: 7,8-Dihydroneopterin => 6-(Hydroxymethyl)-7,8-dihydropterin. 7,8-Dihydroneopterin <=> Glycolaldehyde + 6-(Hydroxymethyl)-7,8-dihydropterin (R03504, EC 4.1.2.25). Catalysed by 7,8-dihydroneopterin aldolase/epimerase/oxygenase: 109333678.
Step 8: 6-(Hydroxymethyl)-7,8-dihydropterin => 6-Hydroxymethyl-7,8-dihydropterin diphosphate. ATP + 6-(Hydroxymethyl)-7,8-dihydropterin <=> AMP + 6-Hydroxymethyl-7,8-dihydropterin diphosphate (R03503, EC 2.7.6.3). Catalysed by 2-amino-4-hydroxy-6-hydroxymethyldihydropteridine diphosphokinase / dihydropteroate synthase: 109336487, 109359082.
Step 9: From the product of step 7: 6-(Hydroxymethyl)-7,8-dihydropterin => Dihydropteroate. 6-(Hydroxymethyl)-7,8-dihydropterin + 4-Aminobenzoate <=> Dihydropteroate + H2O (R03066, EC 2.5.1.15). Catalysed by 2-amino-4-hydroxy-6-hydroxymethyldihydropteridine diphosphokinase / dihydropteroate synthase: 109336487, 109359082.
Step 10: From the product of step 8: 6-Hydroxymethyl-7,8-dihydropterin diphosphate => Dihydropteroate. 6-Hydroxymethyl-7,8-dihydropterin diphosphate + 4-Aminobenzoate <=> Diphosphate + Dihydropteroate (R03067, EC 2.5.1.15). Catalysed by 2-amino-4-hydroxy-6-hydroxymethyldihydropteridine diphosphokinase / dihydropteroate synthase: 109336487, 109359082.
Step 11: Dihydropteroate => Dihydrofolate. ATP + Dihydropteroate + L-Glutamate <=> ADP + Orthophosphate + Dihydrofolate (R02237, EC 6.3.2.12, 6.3.2.17). Catalysed by folylpolyglutamate synthase: 109345097, 109340032; dihydrofolate synthase: 109354372.
Step 12: Dihydrofolate <=> Tetrahydrofolate. Tetrahydrofolate + NAD+ <=> Dihydrofolate + NADH + H+ (R00936, EC 1.5.1.3). Catalysed by dihydrofolate reductase / thymidylate synthase: 109355467, 109344038. Alternatively: Tetrahydrofolate + NADP+ <=> Dihydrofolate + NADPH + H+ (R00939, EC 1.5.1.3). Catalysed by dihydrofolate reductase / thymidylate synthase: 109355467, 109344038.

Molybdenum cofactor biosynthesis, GTP => molybdenum cofactor (module M00880, complete in this genome)
Step 1: GTP => (8S)-3',8-Cyclo-7,8-dihydroguanosine 5'-triphosphate. GTP + S-Adenosyl-L-methionine + Reduced acceptor <=> (8S)-3',8-Cyclo-7,8-dihydroguanosine 5'-triphosphate + 5'-Deoxyadenosine + L-Methionine + Acceptor (R09394, EC 4.1.99.22). Catalysed by GTP 3',8-cyclase: 109355722.
Step 2: (8S)-3',8-Cyclo-7,8-dihydroguanosine 5'-triphosphate => Precursor Z. (8S)-3',8-Cyclo-7,8-dihydroguanosine 5'-triphosphate + H2O <=> Precursor Z + Diphosphate (R11372, EC 4.6.1.17). Catalysed by cyclic pyranopterin monophosphate synthase: 109346532.
Step 3: Precursor Z => Molybdopterin. Precursor Z + 2 Thiocarboxy-[sulfur-carrier protein] <=> Molybdopterin + 2 Sulfur-carrier protein (R09395, EC 2.8.1.12). Catalysed by molybdopterin synthase catalytic subunit: 109347521.
Step 4: Molybdopterin => Adenylated molybdopterin. ATP + Molybdopterin <=> Diphosphate + Adenylated molybdopterin (R09726, EC 2.7.7.75). Catalysed by gephyrin: 109360411.
Step 5: Adenylated molybdopterin => Molybdoenzyme molybdenum cofactor. Adenylated molybdopterin + Molybdate <=> Molybdoenzyme molybdenum cofactor + AMP + H2O (R09735, EC 2.10.1.1). Catalysed by gephyrin: 109360411.

Further reactions
  GTP => 2,5-Diamino-6-(5-phospho-D-ribosylamino)pyrimidin-4(3H)-one. GTP + 4 H2O <=> Formate + 2,5-Diamino-6-(5-phospho-D-ribosylamino)pyrimidin-4(3H)-one + 2 Orthophosphate (R00425, EC 3.5.4.25). Catalysed by 3,4-dihydroxy 2-butanone 4-phosphate synthase / GTP cyclohydrolase II: 109334642, 109358250, 109349267.
  7,8-Dihydroneopterin => 7,8-Dihydroxanthopterin. 7,8-Dihydroneopterin + Oxygen <=> 7,8-Dihydroxanthopterin + Formate + Glycolaldehyde (R11037, EC 1.13.11.81). Catalysed by 7,8-dihydroneopterin aldolase/epimerase/oxygenase: 109333678.
  7,8-Dihydroneopterin <=> 7,8-Dihydromonapterin (R11073, EC 5.1.99.8). Catalysed by 7,8-dihydroneopterin aldolase/epimerase/oxygenase: 109333678.
  Dihydrofolate <=> Folate. Dihydrofolate + NAD+ <=> Folate + NADH + H+ (R02235, EC 1.5.1.3). Catalysed by dihydrofolate reductase / thymidylate synthase: 109355467, 109344038.
  Folate => Tetrahydrofolate. Tetrahydrofolate + 2 NAD+ <=> Folate + 2 NADH + 2 H+ (R00937, EC 1.5.1.3). Catalysed by dihydrofolate reductase / thymidylate synthase: 109355467, 109344038.
  Tetrahydrofolate <=> THF-L-glutamate. ATP + Tetrahydrofolate + L-Glutamate <=> ADP + Orthophosphate + THF-L-glutamate (R00942, EC 6.3.2.17). Catalysed by folylpolyglutamate synthase: 109345097, 109340032.
  Folate => Tetrahydrofolate. Tetrahydrofolate + 2 NADP+ <=> Folate + 2 NADPH + 2 H+ (R00940, EC 1.5.1.3). Catalysed by dihydrofolate reductase / thymidylate synthase: 109355467, 109344038.
  Dihydrofolate <=> Folate. Dihydrofolate + NADP+ <=> Folate + NADPH + H+ (R02236, EC 1.5.1.3). Catalysed by dihydrofolate reductase / thymidylate synthase: 109355467, 109344038.
  6-Pyruvoyltetrahydropterin => 6-Lactoyl-5,6,7,8-tetrahydropterin. 6-Lactoyl-5,6,7,8-tetrahydropterin + NADP+ <=> 6-Pyruvoyltetrahydropterin + NADPH + H+ (R04285, EC 1.1.1.184). Catalysed by carbonyl reductase 1: 109340831, 109361997, 109362223, 109326482, 109340991, 109337255, 109349784.
  4a-Hydroxytetrahydrobiopterin => Dihydrobiopterin. 4a-Hydroxytetrahydrobiopterin <=> Dihydrobiopterin + H2O (R04734, EC 4.2.1.96). Catalysed by 4a-hydroxytetrahydrobiopterin dehydratase: 109328910, 109362667, 109346039.
  Sepiapterin => 7,8-Dihydrobiopterin. 7,8-Dihydrobiopterin + NADP+ <=> Sepiapterin + NADPH + H+ (R02975, EC 1.1.1.184). Catalysed by carbonyl reductase 1: 109340831, 109361997, 109362223, 109326482, 109340991, 109337255, 109349784.
  Molybdoenzyme molybdenum cofactor => Thio-molybdenum cofactor. Molybdoenzyme molybdenum cofactor + L-Cysteine + Reduced acceptor + H+ <=> Thio-molybdenum cofactor + L-Alanine + H2O + Acceptor (R11583, EC 2.8.1.9). Catalysed by molybdenum cofactor sulfurtransferase: 109325633.
  Chorismate => 4-Amino-4-deoxychorismate. Chorismate + L-Glutamine <=> 4-Amino-4-deoxychorismate + L-Glutamate (R01716, EC 2.6.1.85). Catalysed by para-aminobenzoate synthetase: 109335775.
  4-Amino-4-deoxychorismate => 4-Aminobenzoate. 4-Amino-4-deoxychorismate <=> 4-Aminobenzoate + Pyruvate (R05553, EC 4.1.3.38). Catalysed by 4-amino-4-deoxychorismate lyase: 109358224, 109358054.
  THF-polyglutamate <=> THF-polyglutamate. ATP + THF-polyglutamate(n) + L-Glutamate <=> ADP + Orthophosphate + THF-polyglutamate(n+1) (R04241, EC 6.3.2.17). Catalysed by folylpolyglutamate synthase: 109345097, 109340032.
  THF-polyglutamate => Tetrahydrofolate. THF-polyglutamate + (n-1) H2O <=> Tetrahydrofolate + (n-1) L-Glutamate (R04242, EC 3.4.19.9). Catalysed by gamma-glutamyl hydrolase: 109348097, 109334584.

Compounds on the reference map, across all species
GTP; Tetrahydrofolate; 5-Phospho-alpha-D-ribose 1-diphosphate; 4-Hydroxybenzoate; Chorismate; Glycolaldehyde; Dihydrobiopterin; Tetrahydrobiopterin; Dihydrofolate; Folate; 4-Aminobenzoate; Sepiapterin; Dihydropteroate; 5,6,7,8-Tetrahydromethanopterin; 6-(Hydroxymethyl)-7,8-dihydropterin; 2,5-Diamino-6-(5-phospho-D-ribosylamino)pyrimidin-4(3H)-one; Pyrimidodiazepine; 7,8-Dihydrobiopterin; THF-polyglutamate; 6-Pyruvoyltetrahydropterin; 6-Lactoyl-5,6,7,8-tetrahydropterin; 6-Hydroxymethyl-7,8-dihydropterin diphosphate; 7,8-Dihydroneopterin; 7,8-Dihydroneopterin 3'-triphosphate; Formamidopyrimidine nucleoside triphosphate; 2,5-Diaminopyrimidine nucleoside triphosphate; Molybdopterin; Dihydroneopterin phosphate; Neopterin; 7,8-Dihydromethanopterin; 2,5-Diamino-6-(5'-triphosphoryl-3',4'-trihydroxy-2'-oxopentyl)-amino-4-oxopyrimidine; Biopterin; THF-L-glutamate; 4-Amino-4-deoxychorismate; 4a-Hydroxytetrahydrobiopterin; 7-Cyano-7-carbaguanine; 7-Aminomethyl-7-carbaguanine; Molybdoenzyme molybdenum cofactor; Precursor Z; Tetrahydrosarcinapterin; Adenylated molybdopterin; Guanylyl molybdenum cofactor; 6-Carboxy-5,6,7,8-tetrahydropterin; 7-Carboxy-7-carbaguanine; L-threo-Tetrahydrobiopterin; 4-(beta-D-Ribofuranosyl)aniline 5'-phosphate; N-[(7,8-Dihydropterin-6-yl)methyl]-4-(beta-D-ribofuranosyl)aniline 5'-phosphate; 7,8-Dihydroneopterin 2'-phosphate; 7,8-Dihydroneopterin 2',3'-cyclic phosphate; 5,6,7,8-Tetrahydromonapterin; 7,8-Dihydromonapterin; 7,8-Dihydroxanthopterin; 7,8-Dihydromonapterin 3'-triphosphate; 4-(beta-D-Ribofuranosyl)phenol 5'-phosphate; (8S)-3',8-Cyclo-7,8-dihydroguanosine 5'-triphosphate; Cytidylyl molybdenum cofactor; Thio-molybdenum cofactor; 6-(1'-Hydroxy-2'-oxopropyl)-tetrahydropterin

Modules complete in this genome
  Tetrahydrofolate biosynthesis, GTP => THF (M00126)
  Molybdenum cofactor biosynthesis, GTP => molybdenum cofactor (M00880)

Related pathways
  Purine metabolism; Phenylalanine, tyrosine and tryptophan biosynthesis; One carbon pool by folate
